Pyruvate metabolism in Fermentimonas caenicola
Subsystem of KBase model GCF_000953535.1, a genome-scale metabolic model of Fermentimonas caenicola. It holds 7 reactions and 10 genes.
The model file names no subsystems; reactions are grouped by the subsystem or pathway that their identifiers have in BiGG, VMH, KEGG or MetaCyc, so a group may be only a fragment of its pathway.

1. oxaloacetate carboxy-lyase (pyruvate-forming) (rxn00162_c0), EC 1.1.1.38, 1.1.1.40, 4.1.1.112
   Oxaloacetate + H+ <=> CO2 + Pyruvate  (cytosol)
   Genes: (ING2E5B_RS08160 and ING2E5B_RS05725) or (ING2E5B_RS07680 and ING2E5B_RS08155)

2. ATP:pyruvate,water phosphotransferase (rxn00147_c0), EC 2.7.9.2
   H2O + ATP + Pyruvate => Phosphate + AMP + Phosphoenolpyruvate + 3 H+  (cytosol)
   Genes: ING2E5B_RS01220

3. ATP:pyruvate,phosphate phosphotransferase (rxn00151_c0), EC 2.7.9.1
   ATP + Phosphate + Pyruvate <=> PPi + AMP + Phosphoenolpyruvate + 2 H+  (cytosol)
   Genes: ING2E5B_RS09750

4. Acetyl-CoA:formate C-acetyltransferase (rxn00157_c0), EC 2.3.1.54
   Acetyl-CoA + Formate <=> CoA + Pyruvate  (cytosol)
   Genes: ING2E5B_RS02330 or ING2E5B_RS02325

5. (R)-S-Lactoylglutathione methylglyoxal-lyase (isomerizing) (rxn01834_c0), EC 4.4.1.5
   (R)-S-Lactoylglutathione <=> GSH + 2-Oxopropanal  (cytosol)
   Genes: ING2E5B_RS11350

6. acetyl-CoA:glyoxylate C-acetyltransferase (thioester-hydrolysing, carboxymethyl-forming) (rxn00330_c0), EC 2.3.3.9, 4.1.3.2
   H2O + Acetyl-CoA + Glyoxalate => CoA + H+ + L-Malate  (cytosol)

7. (S)-Malate:NADP+ oxidoreductase(oxaloacetate-decarboxylating) (rxn00161_c0), EC 1.1.1.40
   NADP + L-Malate => NADPH + CO2 + Pyruvate  (cytosol)
   Genes: ING2E5B_RS03845

Genes: ING2E5B_RS01220, ING2E5B_RS08160, ING2E5B_RS05725, ING2E5B_RS07680, ING2E5B_RS08155, ING2E5B_RS09750, ING2E5B_RS03845, ING2E5B_RS02330, ING2E5B_RS02325, ING2E5B_RS11350